1,6-anhydro-N-acetylmuramate degradation in Novacetimonas cocois

Class: Amino-sugar metabolism. Proteins placed by automatic annotation (unreviewed entries).

Member: anhydro-N-acetylmuramic acid kinase (EC 2.7.1.170). Genes: anmK (NJLHNGOC_00080, A0A365Z1L8)
  1,6-anhydro-N-acetyl-beta-muramate + ATP + H2O = N-acetyl-D-muramate 6-phosphate + ADP + H(+) [RHEA:24952]
